Pathway: Phosphotransferase system (PTS) - Celeribacter marinus
KEGG pathway cmar02060
Organism: Celeribacter marinus (Prokaryotes > Bacteria > Alphaproteobacteria > Celeribacter)
The steps and any description are KEGG's general ones. This genome's genes are matched to them by orthology.
Class: Environmental Information Processing > Membrane transport

The phosphoenolpyruvate (PEP)-dependent phosphotransferase system (PTS) is a major mechanism used by bacteria for uptake of carbohydrates, particularly hexoses, hexitols, and disaccharides, where the source of energy is from PEP. The PTS consists of two general components, enzyme I (EI) and histidine phosphocarrier protein (HPr), and of membrane-bound sugar specific permeases (enzymes II). Each enzyme II (EII) complex consists of one or two hydrophobic integral membrane domains (domains C and D) and two hydrophilic domains (domains A and B). EII complexes may exist as distinct proteins or as a single multidomain protein. The PTS catalyzes the uptake of carbohydrates and their conversion into their respective phosphoesters during transport. There are four successive phosphoryl transfers in the PTS. Initial autophosphorylation of EI, using PEP as a substrate, is followed by transfer of the phosphoryl group from EI to HPr. EIIA catalyzes the self-phosphoryl transfer from HPr after which the phosphoryl group is transferred to histidine or cysteine residues of EIIB. The sugar is transported through the membrane-bound EIIC and is phosphorylated by the appropriate sugar-specific EIIB.

[Interactions and regulation (reference wiring, genes placed by orthology)]
* IMCC12053_1510 [ptsH] activates IMCC12053_1511 [manXa] by phosphorylation.
* IMCC12053_1511 [manXa] is linked to D-Mannose 6-phosphate (relation type not given).
* D-Mannose is linked to IMCC12053_1511 [manXa] (relation type not given).
* Nitrogen is linked to IMCC12053_1832 [ptsN] (relation type not given).

[Genes]
* IMCC12053_1510: phosphocarrier protein, nitrogen regulation associated [K02784]
* IMCC12053_1511: PTS system permease (IIAMan), nitrogen regulatory IIA protein [K02793; EC 2.7.1.191]
* IMCC12053_2657: phosphoenolpyruvate-protein phosphotransferase of PTS system [K08484; EC 2.7.3.9]
* IMCC12053_1832: PTS IIA-like nitrogen-regulatory protein PtsN [K02806; EC 2.7.1.-]
